Amino sugar and nucleotide sugar metabolism in Lelliottia amnigena
Subsystem of Lelliottia_amnigena_S20_bc20__testmultiplegenomes_RAST_fbamodel_SEED_model (TheMEMOLab/SalmonMicrobialGenomeAtlas_SMGA), a genome-scale metabolic model of Lelliottia amnigena. It holds 18 reactions and 29 genes.
The model file names no subsystems; reactions are grouped by the subsystem or pathway that their identifiers have in BiGG, VMH, KEGG or MetaCyc, so a group may be only a fragment of its pathway.

reaction | equation | compartment | EC | gene rule | PMID
N Acetylneuraminate pyruvate lyase N acetyl D mannosamine forming | Neu5Ac <=> Pyruvate + N-Acetyl-D-mannosamine | cytosol_0 | 2.7.1.59, 4.1.3.3, 4.2.1.66 | Lelliottia_amnigena_S20_bc20__testmultiplegenomes.RAST.CDS.3387 | -
ATP:N-acyl-D-mannosamine 6-phosphotransferase | ATP + N-Acetyl-D-mannosamine => ADP + H+ + N-Acetylmannosamine 6-phosphate | cytosol_0 | 2.7.1.60 | Lelliottia_amnigena_S20_bc20__testmultiplegenomes.RAST.CDS.3383 or Lelliottia_amnigena_S20_bc20__testmultiplegenomes.RAST.CDS.3382 | -
N-Acetyl-D-glucosamine 6-phosphate 2-epimerase | N-Acetyl-D-glucosamine 6-phosphate <=> N-Acetylmannosamine 6-phosphate | cytosol_0 | 5.1.3.9 | Lelliottia_amnigena_S20_bc20__testmultiplegenomes.RAST.CDS.2656 | -
UDP-N-acetylmuramate:NADP+ oxidoreductase | NADP + UDP-MurNAc <=> NADPH + H+ + UDP-N-acetylglucosamine enolpyruvate | cytosol_0 | 1.1.1.158, 1.3.1.98 | Lelliottia_amnigena_S20_bc20__testmultiplegenomes.RAST.CDS.3939 or Lelliottia_amnigena_S20_bc20__testmultiplegenomes.RAST.CDS.3938 | -
chitobiose N acetylglucosaminohydrolase | H2O + Chitobiose => 2 N-Acetyl-D-glucosamine | cytosol_0 | 3.2.1.52 | Lelliottia_amnigena_S20_bc20__testmultiplegenomes.RAST.CDS.7239 or Lelliottia_amnigena_S20_bc20__testmultiplegenomes.RAST.CDS.5564 or Lelliottia_amnigena_S20_bc20__testmultiplegenomes.RAST.CDS.5565 | -
ATP:N-acetyl-D-glucosamine 6-phosphotransferase | ATP + N-Acetyl-D-glucosamine => ADP + H+ + N-Acetyl-D-glucosamine 6-phosphate | cytosol_0 | 2.7.1.59 | Lelliottia_amnigena_S20_bc20__testmultiplegenomes.RAST.CDS.7212 | -
N-Acetyl-D-glucosamine-6-phosphate amidohydrolase | H2O + N-Acetyl-D-glucosamine 6-phosphate <=> Acetate + D-Glucosamine phosphate | cytosol_0 | 3.5.1.25 | Lelliottia_amnigena_S20_bc20__testmultiplegenomes.RAST.CDS.8104 | -
D glucosamine 6 phosphate aminohydrolase ketol isomerizing | H2O + D-Glucosamine phosphate => NH3 + D-fructose-6-phosphate | cytosol_0 | 3.5.99.6 | Lelliottia_amnigena_S20_bc20__testmultiplegenomes.RAST.CDS.8103 | -
D-Glucosamine 1-phosphate 1,6-phosphomutase | D-Glucosamine1-phosphate <=> D-Glucosamine phosphate | cytosol_0 | 5.4.2.10 | Lelliottia_amnigena_S20_bc20__testmultiplegenomes.RAST.CDS.3291 | -
rxn07473 | NAD + UDPglucuronate => NADH + CO2 + UDP-L-Ara4O | cytosol_0 | 1.1.1.305 | Lelliottia_amnigena_S20_bc20__testmultiplegenomes.RAST.CDS.5848 or Lelliottia_amnigena_S20_bc20__testmultiplegenomes.RAST.CDS.5850 or Lelliottia_amnigena_S20_bc20__testmultiplegenomes.RAST.CDS.5849 | -
rxn07474 | L-Glutamate + UDP-L-Ara4O <=> 2-Oxoglutarate + UDP-L-Ara4N | cytosol_0 | 2.6.1.87, 2.6.1.92 | Lelliottia_amnigena_S20_bc20__testmultiplegenomes.RAST.CDS.5844 or Lelliottia_amnigena_S20_bc20__testmultiplegenomes.RAST.CDS.5846 or Lelliottia_amnigena_S20_bc20__testmultiplegenomes.RAST.CDS.5845 | -
rxn07475 | 10-Formyltetrahydrofolate + UDP-L-Ara4N <=> H+ + Tetrahydrofolate + UDP-L-Ara4FN | cytosol_0 | 2.1.2.13 | Lelliottia_amnigena_S20_bc20__testmultiplegenomes.RAST.CDS.5849 or Lelliottia_amnigena_S20_bc20__testmultiplegenomes.RAST.CDS.5850 or Lelliottia_amnigena_S20_bc20__testmultiplegenomes.RAST.CDS.5848 | -
Acetyl-CoA:D-glucosamine-1-phosphate N-acetyltransferase | Acetyl-CoA + D-Glucosamine1-phosphate => CoA + H+ + N-Acetyl-D-glucosamine1-phosphate | cytosol_0 | 2.3.1.157 | (Lelliottia_amnigena_S20_bc20__testmultiplegenomes.RAST.CDS.4259 or Lelliottia_amnigena_S20_bc20__testmultiplegenomes.RAST.CDS.4260) and (Lelliottia_amnigena_S20_bc20__testmultiplegenomes.RAST.CDS.4260 or Lelliottia_amnigena_S20_bc20__testmultiplegenomes.RAST.CDS.4259) | -
UTP:N-acetyl-alpha-D-glucosamine-1-phosphate uridylyltransferase | UTP + N-Acetyl-D-glucosamine1-phosphate => PPi + UDP-N-acetylglucosamine | cytosol_0 | 2.7.7.23 | (Lelliottia_amnigena_S20_bc20__testmultiplegenomes.RAST.CDS.4259 or Lelliottia_amnigena_S20_bc20__testmultiplegenomes.RAST.CDS.4260) and (Lelliottia_amnigena_S20_bc20__testmultiplegenomes.RAST.CDS.4259 or Lelliottia_amnigena_S20_bc20__testmultiplegenomes.RAST.CDS.4260) | -
UDP-N-acetyl-D-glucosamine 2-epimerase | H2O + UDP-N-acetylglucosamine => UDP + N-Acetyl-D-mannosamine | cytosol_0 | 3.2.1.183, 5.1.3.14 | Lelliottia_amnigena_S20_bc20__testmultiplegenomes.RAST.CDS.4059 or Lelliottia_amnigena_S20_bc20__testmultiplegenomes.RAST.CDS.4058 or Lelliottia_amnigena_S20_bc20__testmultiplegenomes.RAST.CDS.4060 | -
UDP-N-acetyl-D-glucosamine 2-epimerase | UDP-N-acetylglucosamine <=> UDP-N-acetyl-D-mannosamine | cytosol_0 | 5.1.3.14 | Lelliottia_amnigena_S20_bc20__testmultiplegenomes.RAST.CDS.4060 or Lelliottia_amnigena_S20_bc20__testmultiplegenomes.RAST.CDS.4058 or Lelliottia_amnigena_S20_bc20__testmultiplegenomes.RAST.CDS.4059 | -
UDP-N-acetyl-D-mannosamine:NAD+ 1-oxidoreductase | H2O + 2 NAD + UDP-N-acetyl-D-mannosamine <=> 2 NADH + 3 H+ + UDP-N-acetyl-D-mannosaminouronate | cytosol_0 | 1.1.1.-, 1.1.1.336 | Lelliottia_amnigena_S20_bc20__testmultiplegenomes.RAST.CDS.4056 or Lelliottia_amnigena_S20_bc20__testmultiplegenomes.RAST.CDS.4057 or Lelliottia_amnigena_S20_bc20__testmultiplegenomes.RAST.CDS.4055 | -
Phosphoenolpyruvate UDP N acetyl D glucosamine 1 carboxyvinyl transferase | UDP-N-acetylglucosamine + Phosphoenolpyruvate => Phosphate + UDP-N-acetylglucosamine enolpyruvate | cytosol_0 | 2.5.1.7 | Lelliottia_amnigena_S20_bc20__testmultiplegenomes.RAST.CDS.3311 or Lelliottia_amnigena_S20_bc20__testmultiplegenomes.RAST.CDS.3310 | -

Genes: Lelliottia_amnigena_S20_bc20__testmultiplegenomes.RAST.CDS.3387, Lelliottia_amnigena_S20_bc20__testmultiplegenomes.RAST.CDS.5844, Lelliottia_amnigena_S20_bc20__testmultiplegenomes.RAST.CDS.5846, Lelliottia_amnigena_S20_bc20__testmultiplegenomes.RAST.CDS.5845, Lelliottia_amnigena_S20_bc20__testmultiplegenomes.RAST.CDS.4059, Lelliottia_amnigena_S20_bc20__testmultiplegenomes.RAST.CDS.4058, Lelliottia_amnigena_S20_bc20__testmultiplegenomes.RAST.CDS.4060, Lelliottia_amnigena_S20_bc20__testmultiplegenomes.RAST.CDS.8104, Lelliottia_amnigena_S20_bc20__testmultiplegenomes.RAST.CDS.4056, Lelliottia_amnigena_S20_bc20__testmultiplegenomes.RAST.CDS.4057, Lelliottia_amnigena_S20_bc20__testmultiplegenomes.RAST.CDS.4055, Lelliottia_amnigena_S20_bc20__testmultiplegenomes.RAST.CDS.3383, Lelliottia_amnigena_S20_bc20__testmultiplegenomes.RAST.CDS.3382, Lelliottia_amnigena_S20_bc20__testmultiplegenomes.RAST.CDS.8103, Lelliottia_amnigena_S20_bc20__testmultiplegenomes.RAST.CDS.2656, Lelliottia_amnigena_S20_bc20__testmultiplegenomes.RAST.CDS.3939, Lelliottia_amnigena_S20_bc20__testmultiplegenomes.RAST.CDS.3938, Lelliottia_amnigena_S20_bc20__testmultiplegenomes.RAST.CDS.3311, Lelliottia_amnigena_S20_bc20__testmultiplegenomes.RAST.CDS.3310, Lelliottia_amnigena_S20_bc20__testmultiplegenomes.RAST.CDS.7239, Lelliottia_amnigena_S20_bc20__testmultiplegenomes.RAST.CDS.5564, Lelliottia_amnigena_S20_bc20__testmultiplegenomes.RAST.CDS.5565, Lelliottia_amnigena_S20_bc20__testmultiplegenomes.RAST.CDS.5848, Lelliottia_amnigena_S20_bc20__testmultiplegenomes.RAST.CDS.5850, Lelliottia_amnigena_S20_bc20__testmultiplegenomes.RAST.CDS.5849, Lelliottia_amnigena_S20_bc20__testmultiplegenomes.RAST.CDS.4259, Lelliottia_amnigena_S20_bc20__testmultiplegenomes.RAST.CDS.4260, Lelliottia_amnigena_S20_bc20__testmultiplegenomes.RAST.CDS.7212, Lelliottia_amnigena_S20_bc20__testmultiplegenomes.RAST.CDS.3291